Organism: Thermus thermophilus HB8, genome GCF_000091545.1 (Deinococcota); 5 of 12 orthologous groups of one pathway present.

- RlmH, 23S rRNA pseudoU1915 N3-methylase RlmH (COG1576; EC 2.1.1.177): TTH_RS01185 (WP_011227792.1, 137 aa)
  pseudouridine(1915) in 23S rRNA + S-adenosyl-L-methionine = N(3)-methylpseudouridine(1915) in 23S rRNA + S-adenosyl-L-homocysteine + H(+)
- RlmK, 23S rRNA G2069 N7-methylase RlmK or C1962 C5-methylase RlmI (COG1092; EC 2.1.1.264): TTH_RS06490 (WP_011228566.1, 382 aa), TTH_RS07560 (WP_011228716.1, 385 aa)
  guanosine(2069) in 23S rRNA + S-adenosyl-L-methionine = N(2)-methylguanosine(2069) in 23S rRNA + S-adenosyl-L-homocysteine + H(+)
- RlmL, 23S rRNA G2445 N2-methylase RlmL (COG0116; EC 2.1.1.173): TTH_RS07700 (WP_164926059.1, 335 aa)
  guanosine(2445) in 23S rRNA + S-adenosyl-L-methionine = N(2)-methylguanosine(2445) in 23S rRNA + S-adenosyl-L-homocysteine + H(+)
- RlmN, 23S rRNA A2503 and tRNA A37 adenine C2-methylase RlmN (COG0820; EC 2.1.1.192): TTH_RS09840 (WP_011229030.1, 355 aa)
  (1) adenosine(2503) in 23S rRNA + 2 reduced [2Fe-2S]-[ferredoxin] + 2 S-adenosyl-L-methionine = 2-methyladenosine(2503) in 23S rRNA + 5'-deoxyadenosine + L-methionine + 2 oxidized [2Fe-2S]-[ferredoxin] + S-adenosyl-L-homocysteine. (2) adenosine(37) in tRNA + 2 reduced [2Fe-2S]-[ferredoxin] + 2 S-adenosyl-L-methionine = 2-methyladenosine(37) in tRNA + 5'-deoxyadenosine + L-methionine + 2 oxidized [2Fe-2S]-[ferredoxin] + S-adenosyl-L-homocysteine
- RluA, 23S rRNA- or tRNA-specific pseudouridine synthase RluA (COG0564; EC 5.4.99.28;EC 5.4.99.29): TTH_RS02130 (WP_011227915.1, 308 aa)
  uridine(32) in tRNA = pseudouridine(32) in tRNA; uridine(746) in 23S rRNA = pseudouridine(746) in 23S rRNA
Not found in this genome: RlmE (COG0293), RlmF (COG3129), RlmJ (COG2961), RlmM (COG2933), RlhA (COG0826), MrnC (COG1939), YhaM (COG3481)

Pathway or system: 23S rRNA modification.
